Organism: Sporosarcina ureilytica. Proteins placed by automatic annotation (unreviewed entries).

Sub-pathway: CO(2) and NH(3) from urea (urease route)
Step 1 of 1: urease (EC 3.5.1.5). Genes: ureA (BI350_07015, A0A1D8JF25), ureB (BI350_07020, A0A1D8JF31)
  urea + 2 H2O + H(+) = hydrogencarbonate + 2 NH4(+) [RHEA:20557]

Pathway: urea degradation (nitrogen metabolism) in Sporosarcina ureilytica.
